A KEGG organism pathway
Organism: Georgenia sp. TF02-10 (Prokaryotes > Bacteria > Actinomycetota > Georgenia)
Genes are placed on KEGG's reference pathway by orthology. The organism may not use every step.
Only part of this genome's gene assignments is listed here.

[Reactions]
Dhurrin => (S)-4-Hydroxymandelonitrile. Dhurrin + H2O <=> (S)-4-Hydroxymandelonitrile + beta-D-Glucose (R10035, EC 3.2.1.21). Catalysed by beta-glucosidase: MF406_01030.
Prunasin => Mandelonitrile. Prunasin + H2O <=> Mandelonitrile + D-Glucose (R02558, EC 3.2.1.21). Catalysed by beta-glucosidase: MF406_01030.
Amygdalin => Prunasin. Prunasin + D-Glucose <=> Amygdalin + H2O (R02985, EC 3.2.1.21). Catalysed by beta-glucosidase: MF406_01030.
Lotaustralin => (2R)-2-Hydroxy-2-methylbutanenitrile. Lotaustralin + H2O <=> (2R)-2-Hydroxy-2-methylbutanenitrile + beta-D-Glucose (R10039, EC 3.2.1.21). Catalysed by beta-glucosidase: MF406_01030.
Linamarin => Acetone cyanohydrin. Linamarin + H2O <=> Acetone cyanohydrin + beta-D-Glucose (R10040, EC 3.2.1.21). Catalysed by beta-glucosidase: MF406_01030.

Name of this pathway: Cyanoamino acid metabolism - Georgenia sp. TF02-10
KEGG pathway gew00460
Class: Metabolism > Metabolism of other amino acids
